# Protein homeostasis > protein quality control > Hsp90 chaperone system > Hsp90-co-chaperone (SGT1)

Organism: Carica papaya
Source: MapMan bin assignment (PLAZA 5.0)

Genes assigned to this bin (2):
- Cpa.g.sc3.1
- Cpa.g.sc107.130

Identifier: 19.1.6.3
Parent bin: Protein homeostasis > protein quality control > Hsp90 chaperone system
